Ubiquinone biosynthesis in Candidatus Electronema aureum

Class: Cofactor biosynthesis. Proteins placed by automatic annotation (unreviewed entries).

Member: demethylmenaquinone methyltransferase (EC 2.1.1.163). Genes: menG (CDV28_10659, A0A521G3A3)
  a 2-demethylmenaquinol + S-adenosyl-L-methionine = a menaquinol + S-adenosyl-L-homocysteine + H(+) [RHEA:42640]
